Organism: Dioscorea dumetorum
Source: MapMan bin assignment (PLAZA 5.0)

CDP-diacylglycerol synthase (2):
DDU476G0001, DDU681G0267

Phosphatidylglycerophosphate synthase (1):
DDU550G0168

Phosphatidylglycerophosphate phosphatase (1):
DDU509G0110

Phosphatidylglycerophosphate phosphatase (3):
DDU102G0273, DDU206G0003, DDU314G0063

MapMan bin: Lipid metabolism > glycerolipid biosynthesis > phosphatidylglycerol
Identifier: 5.2.7
Parent bin: Lipid metabolism > glycerolipid biosynthesis
Child terms with annotated genes: Lipid metabolism > glycerolipid biosynthesis > phosphatidylglycerol > CDP-diacylglycerol synthase (2); Lipid metabolism > glycerolipid biosynthesis > phosphatidylglycerol > phosphatidylglycerophosphate synthase (PGPS) (1); Lipid metabolism > glycerolipid biosynthesis > phosphatidylglycerol > phosphatidylglycerophosphate phosphatase (PGPP) (1); Lipid metabolism > glycerolipid biosynthesis > phosphatidylglycerol > phosphatidylglycerophosphate phosphatase (PTPMT) (3)
